Pathway: Autophagy - other - Vanderwaltozyma polyspora
KEGG pathway vpo04136
Organism: Vanderwaltozyma polyspora (Eukaryotes > Fungi > Ascomycetes > Saccharomycetes)
The steps and any description are KEGG's general ones. This genome's genes are matched to them by orthology.
Class: Cellular Processes > Transport and catabolism

Autophagy is a degradative pathway for the removal of cytoplasmic materials in eukaryotic cells, and is characterized by the formation of a double-membrane structure called the autophagosome, either in a housekeeping capacity or during stress and senescence. The process of autophagy could be divided into several stages: induction, vesicle nucleation, elongation and closure, and fusion and digestion. Most essential autophagic machineries are conserved throughout eukaryotes (see map04140 for animals and map04138 for fungi). This map is for other eukaryotes including plants and protists, where autophagy related genes (ATGs) play similar roles in the life cycle. However, autophagy has been relatively less studied in lower eukaryotes.

[Interactions and regulation (reference wiring, genes placed by orthology)]
* The complex of Kpol_513p12 [RAPTOR] + Kpol_487p7 [MLST8] inhibits the complex of Kpol_541p49 [ULK2] + Kpol_219p5 [ATG13] + Kpol_1065p36 [ATG11] by phosphorylation.
* The complex of Kpol_513p12 [RAPTOR] + Kpol_487p7 [MLST8] activates Kpol_1064p8 [IGBP1].
* Kpol_1064p8 [IGBP1] activates Kpol_2000p6 [PPP2C].
* Kpol_2000p6 [PPP2C] inhibits the complex of Kpol_541p49 [ULK2] + Kpol_219p5 [ATG13] + Kpol_1065p36 [ATG11] by dephosphorylation.
* Kpol_541p49 [ULK2] activates Kpol_219p5 [ATG13].
* Kpol_219p5 [ATG13] binds Kpol_1065p36 [ATG11].
* Kpol_1043p51 [PIK3C3] activates 1-Phosphatidyl-D-myo-inositol by phosphorylation.
* Kpol_1012p12 [ATG5] binds Kpol_534p48 [ATG12].
* The complex of Kpol_534p48 [ATG12] + Kpol_1012p12 [ATG5] indirectly activates Kpol_1018p100 [GABARAP].
* The complex of Kpol_534p48 [ATG12] + Kpol_1012p12 [ATG5] activates Kpol_1060p18 [ATG3].
* Kpol_1060p18 [ATG3] activates Kpol_1018p100 [GABARAP].
* Kpol_1015p1 [ATG4] activates Kpol_1018p100 [GABARAP].
* Kpol_1015p1 [ATG4] inhibits the complex of Kpol_1018p100 [GABARAP] + Phosphatidylethanolamine.
* Kpol_1050p86 [ATG7] activates Kpol_534p48 [ATG12] and Kpol_1018p100 [GABARAP].

[Genes]
* Kpol_513p12: hypothetical protein [K07204]
* Kpol_487p7: hypothetical protein [K08266]
* Kpol_541p49: hypothetical protein [K08269; EC 2.7.11.1]
* Kpol_219p5: hypothetical protein [K08331]
* Kpol_1065p36: hypothetical protein [K08330]
* Kpol_1064p8: hypothetical protein [K17606]
* Kpol_2000p6: hypothetical protein [K04382; EC 3.1.3.16]
* Kpol_461p14: hypothetical protein [K17907]
* Kpol_529p26: hypothetical protein [K17906]
* Kpol_1008p20: hypothetical protein [K17908]
* Kpol_242p8: hypothetical protein [K17908]
* Kpol_479p11: hypothetical protein [K08334]
* Kpol_1043p51: hypothetical protein [K00914; EC 2.7.1.137]
* Kpol_1065p32: hypothetical protein [K08333; EC 2.7.11.1]
* Kpol_534p48: hypothetical protein [K08336]
* Kpol_1012p12: hypothetical protein [K08339]
* Kpol_1050p86: hypothetical protein [K08337]
* Kpol_1060p18: hypothetical protein [K08343]
* Kpol_1018p100: hypothetical protein [K08341]
* Kpol_1015p1: hypothetical protein [K08342; EC 3.4.22.-]
